Carbohydrate-active enzymes of one genome, by CAZy family (locus or protein name [GenBank protein]).
Glycoside Hydrolases (GH) in 10 proteins; GlycosylTransferases (GT) in 25 proteins; Carbohydrate Esterases (CE) in 1 proteins; Carbohydrate-Binding Modules (CBM) in 5 proteins

GH3
  ACEW7X_11300 (NagZ) [XQE50442.1]
GH8
  ACEW7X_16945 (BcsZ) [XQE51484.1]
GH23
  ACEW7X_15300 [XQE51178.1]
  ACEW7X_14040 [XQE50950.1]
GH23+CBM50+CBM50
  ACEW7X_15095 [XQE51141.1]
GH31
  ACEW7X_13970 [XQE50936.1]
GH32
  ACEW7X_13760 [XQE50895.1]
GH73
  ACEW7X_04385 (FlgJ) (fragment) [XQE53091.1]
GH102
  ACEW7X_15125 [XQE51146.1]
GH103
  ACEW7X_12665 (MltB) [XQE50692.1]
GT2
  ACEW7X_00945 [XQE51682.1]
  ACEW7X_16935 (BcsA) [XQE51482.1]
  ACEW7X_16235 [XQE51354.1]
  ACEW7X_09960 [XQE50191.1]
GT4
  ACEW7X_14165 [XQE50972.1]
  ACEW7X_09470 [XQE50099.1]
  ACEW7X_09970 [XQE50193.1]
  ACEW7X_15330 [XQE51184.1]
  ACEW7X_16225 [XQE53214.1]
  ACEW7X_14170 [XQE50973.1]
  ACEW7X_09480 [XQE50101.1]
  ACEW7X_16230 [XQE51353.1]
GT9
  ACEW7X_15615 (WaaC) [XQE51235.1]
  ACEW7X_05290 (fragment) [XQE52479.1]
GT19
  ACEW7X_08680 (LpxB) [XQE49954.1]
GT28
  ACEW7X_02375 (MurG) [XQE51946.1]
GT30
  ACEW7X_15610 [XQE53209.1]
GT51
  ACEW7X_15560 (PbpC) [XQE51226.1]
  ACEW7X_15775 [XQE51264.1]
  ACEW7X_00775 (MtgA) [XQE51650.1]
GT104
  ACEW7X_05950 (EarP) [XQE52595.1]
GT119
  ACEW7X_14625 (RodA) [XQE51057.1]
  ACEW7X_02370 (FtsW) [XQE51945.1]
GT121
  ACEW7X_16215 [XQE51351.1]
GTnc
  ACEW7X_09955 [XQE50190.1]
CE11
  ACEW7X_14020 (LpxC) [XQE50946.1]
CBM50
  ACEW7X_09110 [XQE50037.1]
  ACEW7X_12150 (LysM) [XQE50595.1]
  ACEW7X_06020 [XQE52609.1]
  ACEW7X_06245 [XQE52649.1]

Name of this entry: Kerstersia gyiorum WCHKG1.